Organism: Secale cereale
Source: MapMan bin assignment (PLAZA 5.0)

Genes assigned to this bin (5):
GWHGASIY002745, GWHGASIY002755, GWHGASIY031550, GWHGASIY033004, GWHGASIY034910

MapMan bin: Vesicle trafficking > post-Golgi trafficking > coat protein recruiting > ARF-GTPase activation > class III ARF-GAP protein
Identifier: 22.3.2.3.3
Parent bin: Vesicle trafficking > post-Golgi trafficking > coat protein recruiting > ARF-GTPase activation
